Other types of O-glycan biosynthesis - Prosopis cineraria
KEGG pathway pcin00514
Organism: Prosopis cineraria (Eukaryotes > Plants > Eudicots > Pea family)
Projected from a reference pathway through KEGG orthologs, so not all of it need apply to this organism.
Class: Metabolism > Glycan biosynthesis and metabolism

O-linked glycosylation is the attachment of monosaccharides to the hydroxyl groups of amino acids, mostly serine and threonine, and is found in eukaryotes, archaea and bacteria. O-glycans exhibit diverse types of modifications where the innermost monosaccharide is N-acetylgalactosamine (map00512), mannose in mammals (map00515), and others (this map) including N-acetylglucosamine, fucose, glucose, galactose, mannose in yeast and arabinose in plants.

Reactions:
GDP-L-fucose + [Protein]-L-serine <=> GDP + G13052 (R09295, EC 2.4.1.221). Catalysed by peptide-O-fucosyltransferase: 129289690, 129290762.
UDP-N-acetyl-D-glucosamine + [Protein]-L-serine <=> UDP + G12573 (R09304, EC 2.4.1.255). Catalysed by protein O-GlcNAc transferase: 129305883, 129313146.

Other genes on the map:
129295104: peptidyl serine alpha-galactosyltransferase-like [K20781; EC 2.4.1.-]
129317631: hydroxyproline O-arabinosyltransferase PLENTY isoform X1 [K20782; EC 2.4.2.58]
129296607: hydroxyproline O-arabinosyltransferase RDN2-like [K20782; EC 2.4.2.58]
129297430: hydroxyproline O-arabinosyltransferase PLENTY-like [K20782; EC 2.4.2.58]
129312647: hydroxyproline O-arabinosyltransferase RDN2 [K20782; EC 2.4.2.58]
129303875: hydroxyproline O-arabinosyltransferase 1 [K20782; EC 2.4.2.58]
129316365: hydroxyproline O-arabinosyltransferase RDN2-like isoform X1 [K20782; EC 2.4.2.58]
129292109: arabinosyltransferase RRA3-like [K20783; EC 2.4.2.-]
129284920: arabinosyltransferase RRA3-like [K20783; EC 2.4.2.-]
129302966: arabinosyltransferase RRA3-like [K20783; EC 2.4.2.-]
129322242: arabinosyltransferase XEG113-like [K20784; EC 2.4.2.-]
129312063: arabinosyltransferase XEG113-like isoform X1 [K20784; EC 2.4.2.-]
